Target: Aldh1a2
Organism: Rattus norvegicus (translated from human by orthology)
Identifier: Q63639
Protein name: Retinal dehydrogenase 2

Regulation collected from pathway and interaction resources:
1. Psip1 activates Aldh1a2 [SPIKE; PMID 15238362]
2. Ube3a inhibits Aldh1a2 [SIGNOR; PMID 29076503]
3. A0A0G2JXN7 induces transcription of Aldh1a2 [GOA, ReMap, DoRothEA confidence D; PMID 30413670]
4. Gata3 induces transcription of Aldh1a2 [ExTRI, ReMap, TRRUST, DoRothEA confidence B; PMID 9819382]
5. Spi1 induces transcription of Aldh1a2 [GOA, PAZAR, ReMap, DoRothEA confidence B; PMID 30413670]
6. Tal1 induces transcription of Aldh1a2 [ExTRI, ReMap, TRRUST, DoRothEA confidence A; PMID 9819382]